2650158.4 (emmamglass/ProbioticsAndWomensHealth): D-Glutamine and D-glutamate metabolism
Organism: Bacteroides luhongzhouii
4 reactions and 4 genes.
The model file names no subsystems; reactions are grouped by the subsystem or pathway that their identifiers have in BiGG, VMH, KEGG or MetaCyc, so a group may be only a fragment of its pathway.
Gene identifiers with a prefix, such as bxy:BXY_27670, appear to be sequence matches in KEGG and can belong to other species.

- ATP + L-Alanine + UDP-MurNAc => ADP + Phosphate + H+ + UDP-N-acetylmuramoyl-L-alanine in the cytosol. UDP-N-acetylmuramate:L-alanine ligase (ADP-forming) (EC 6.3.2.8), encoded by bxy:BXY_27670.
- UDP-N-acetylmuramoyl-L-alanine + D-Glutamate + ATP => UDP-N-acetylmuramoyl-L-alanyl-D-glutamate + ADP + Phosphate + H+ in the cytosol. UDP-N-acetylmuramoyl-L-alanine:D-glutamate ligase(ADP-forming) (EC 6.3.2.9), encoded by bxy:BXY_27700.
- L-Glutamate <=> D-Glutamate in the cytosol. Glutamate Racemase (EC 5.1.1.3), encoded by bxy:BXY_47830.
- D-Glutamine + H2O => NH3 + D-Glutamate in the cytosol. D-Glutamine amidohydrolase (EC 3.5.1.2, 3.5.1.35, 3.5.1.38), encoded by boa:Bovatus_02706.